A KEGG organism pathway
Organism: Acinetobacter soli (Prokaryotes > Bacteria > other Gammaproteobacteria > Acinetobacter)
Genes are placed on KEGG's reference pathway by orthology. The organism may not use every step.

## Reactions
  L-Asparagine => L-Aspartate. L-Asparagine + H2O <=> L-Aspartate + Ammonia (R00485, EC 3.5.1.1). Catalysed by L-asparaginase: BEN76_15365.
  3-Cyano-L-alanine => gamma-Glutamyl-beta-cyanoalanine. 3-Cyano-L-alanine + L-Glutamate <=> gamma-Glutamyl-beta-cyanoalanine + H2O (R03970, EC 2.3.2.2). Catalysed by gamma-glutamyltranspeptidase / glutathione hydrolase: BEN76_08995.
  3-Aminopropiononitrile => gamma-Glutamyl-beta-aminopropiononitrile. 3-Aminopropiononitrile + L-Glutamate <=> gamma-Glutamyl-beta-aminopropiononitrile + H2O (R03971, EC 2.3.2.2). Catalysed by gamma-glutamyltranspeptidase / glutathione hydrolase: BEN76_08995.
  Glycine <=> L-Serine. 5,10-Methylenetetrahydrofolate + Glycine + H2O <=> Tetrahydrofolate + L-Serine (R00945, EC 2.1.2.1). Catalysed by glycine hydroxymethyltransferase: glyA (BEN76_03600).

The pathway described above: Cyanoamino acid metabolism - Acinetobacter soli
KEGG pathway asol00460
Class: Metabolism > Metabolism of other amino acids
